Organism: Mucilaginibacter mallensis. Proteins placed by automatic annotation (unreviewed entries).

Member: 3-hydroxyacyl-CoA dehydrogenase (EC 1.1.1.35). Genes: SAMN05216490_0001 (A0A1H1M6K0)
  a (3S)-3-hydroxyacyl-CoA + NAD(+) = a 3-oxoacyl-CoA + NADH + H(+) [RHEA:22432]

Pathway: fatty acid beta-oxidation (lipid metabolism) in Mucilaginibacter mallensis.
